CDP-diacylglycerol biosynthesis in Microbacterium hydrocarbonoxydans

Class: Phospholipid metabolism. Proteins placed by automatic annotation (unreviewed entries).

Sub-pathway: CDP-diacylglycerol from sn-glycerol 3-phosphate
Step 3 of 3: phosphatidate cytidylyltransferase (EC 2.7.7.41). Genes: cdsA (RS84_03121, A0A0M2HIB5), SAMN04489807_2150 (A0A1H4MHU7)
  a 1,2-diacyl-sn-glycero-3-phosphate + CTP + H(+) = a CDP-1,2-diacyl-sn-glycerol + diphosphate [RHEA:16229]
